Organism: Laticauda laticaudata. Proteins placed by automatic annotation (unreviewed entries).

Sub-pathway: S-methyl-5-thio-alpha-D-ribose 1-phosphate from S-methyl-5'-thioadenosine (phosphorylase route)
Step 1 of 1: S-methyl-5'-thioadenosine phosphorylase (EC 2.4.2.28). Genes: MTAP (A0A8C5RYD1)
  S-methyl-5'-thioadenosine + phosphate = 5-(methylsulfanyl)-alpha-D-ribose 1-phosphate + adenine [RHEA:11852]

Sub-pathway: L-methionine from S-methyl-5-thio-alpha-D-ribose 1-phosphate
Step 1 of 6: S-methyl-5-thioribose-1-phosphate isomerase (EC 5.3.1.23). Genes: MRI1 (A0A8C5RHQ1)
  5-(methylsulfanyl)-alpha-D-ribose 1-phosphate = 5-(methylsulfanyl)-D-ribulose 1-phosphate [RHEA:19989]
Step 2 of 6: methylthioribulose 1-phosphate dehydratase (EC 4.2.1.109). Genes: APIP (A0A8C5WNT9)
  5-(methylsulfanyl)-D-ribulose 1-phosphate = 5-methylsulfanyl-2,3-dioxopentyl phosphate + H2O [RHEA:15549]
Step 3 of 6: acireductone synthase (EC 3.1.3.77). Genes: ENOPH1 (A0A8C5RWB1)
  5-methylsulfanyl-2,3-dioxopentyl phosphate + H2O = 1,2-dihydroxy-5-(methylsulfanyl)pent-1-en-3-one + phosphate [RHEA:21700]
Step 5 of 6: acireductone dioxygenase (Fe(2+)-requiring) (EC 1.13.11.54); acireductone dioxygenase (Ni(2+)-requiring) (EC 1.13.11.53). Genes: ADI1 (A0A8C5SU60)
  1,2-dihydroxy-5-(methylsulfanyl)pent-1-en-3-one + O2 = 4-methylsulfanyl-2-oxobutanoate + formate + 2 H(+) [RHEA:24504]
  1,2-dihydroxy-5-(methylsulfanyl)pent-1-en-3-one + O2 = 3-(methylsulfanyl)propanoate + CO + formate + 2 H(+) [RHEA:14161]

Pathway: L-methionine biosynthesis via salvage pathway (amino-acid biosynthesis) in Laticauda laticaudata.
